Mitophagy - animal - Eurypyga helias (sunbittern)
KEGG pathway ehs04137
Organism: Eurypyga helias (sunbittern) (Eukaryotes > Animals > Birds > other Neoaves)
Projected from a reference pathway through KEGG orthologs, so not all of it need apply to this organism.
Class: Cellular Processes > Transport and catabolism

Interactions and regulation (reference wiring, genes placed by orthology)
  Key: -> activation, -| inhibition, => induced expression, =| repressed expression, --- binding, -+- dissociation, ..> indirect effect, -/- lost interaction, ... state change.
  104510977 [AMFR] -> the complex of RPS27A + MFN1 group (MFN1, MFN2, RHOT1, RHOT2, FKBP8, 104514058 [TOM70]) (ubiquitination)
  SMURF1/SMURF2 -> the complex of RPS27A + MFN1 group (ubiquitination)
  TRAF2 -> the complex of RPS27A + MFN1 group (ubiquitination)
  MARCHF5 -> the complex of RPS27A + MFN1 group (ubiquitination)
  104509385 [AMBRA1] -> PINK1
  PINK1 -> 104506993 [BCL2L1] (phosphorylation)
  104506993 [BCL2L1] -| PGAM5
  PGAM5 -| FUNDC1 (dephosphorylation)
  FUNDC1 --- GABARAPL2 group (GABARAPL2, MAP1LC3C, 104502915 [GABARAP], 104505256 [MAP1LC], 104513385 [MAP1LC], 104516522 [MAP1LC])
  the complex of PINK1 + 104514058 [TOM70] + TOMM20 -> SIAH1; ARIH1
  ARIH1 -> the complex of RPS27A + MFN1 group (ubiquitination)
  SIAH1 -> the complex of RPS27A + MFN1 group (ubiquitination)
  104505548 [MUL1]/104513124 [MUL1] -> the complex of RPS27A + MFN1 group (ubiquitination)
  TBK1 -> SQSTM1; OPTN (phosphorylation)
  SQSTM1 --- GABARAPL2 group
  OPTN --- GABARAPL2 group
  USP15 -| MFN1 group
  MFN1 group --- TAX1BP1; SQSTM1; OPTN; NBR1
  TAX1BP1 --- GABARAPL2 group
  NBR1 --- GABARAPL2 group
  USP30 -| MFN1 group
  MFN2 --- OPA1
  CSNK2A2/104512120 [CSNK2A] -| FUNDC1 (phosphorylation)
  ULK1 -> FUNDC1; BNIP3L (phosphorylation)
  BNIP3L --- GABARAPL2 group
  EIF2AK3 -> 104503797 [EIF2S1] (phosphorylation)
  104503797 [EIF2S1] -> ATF4
  HRAS group (HRAS, MRAS, RRAS2, 104504813 [KRAS], 104504914 [NRAS]) -> HIF1A (indirect effect)
  HIF1A => BNIP3L
  MAPK9/104509339 [JNK] -> JUN (phosphorylation)
  104504274 [BCL2L13] --- GABARAPL2 group
  FKBP8 --- GABARAPL2 group
  104505548 [MUL1]/104513124 [MUL1] --- GABARAPL2 group
  SAMM50 --- GABARAPL2 group
  PHB2 --- GABARAPL2 group
  NLRX1 --- GABARAPL2 group
  MTX3/MTX2 --- GABARAPL2 group
  RABGEF1 -> RAB5A/RAB5C
  the complex of MON1A + 104511154 [CCZ1] -> RAB7A/RAB7B
  104516918 [TBC1D15] -> RAB7A/RAB7B

Genes
  104509385: LOW QUALITY PROTEIN: activating molecule in BECN1-regulated autophagy protein 1-like [K17985]
  PINK1 (104507545): serine/threonine-protein kinase PINK1, mitochondrial [K05688; EC 2.7.11.1]
  TOMM20 (104504826): mitochondrial import receptor subunit TOM20 homolog [K17770]
  104514058: mitochondrial import receptor subunit TOM70 [K17768]
  MARCHF5 (104514276): E3 ubiquitin-protein ligase MARCH5 [K10660; EC 2.3.2.27]
  TRAF2 (104513443): TNF receptor-associated factor 2 isoform X1 [K03173; EC 2.3.2.27]
  SMURF1 (104508319): E3 ubiquitin-protein ligase SMURF1 [K04678; EC 2.3.2.26]
  SMURF2 (104512527): E3 ubiquitin-protein ligase SMURF2 [K04678; EC 2.3.2.26]
  104510977: LOW QUALITY PROTEIN: E3 ubiquitin-protein ligase AMFR-like [K10636; EC 2.3.2.36]
  104505548: LOW QUALITY PROTEIN: mitochondrial ubiquitin ligase activator of NFKB 1-like [K15688; EC 2.3.2.27]
  104513124: mitochondrial ubiquitin ligase activator of nfkb 1-A-like [K15688; EC 2.3.2.27]
  SIAH1 (104505401): E3 ubiquitin-protein ligase SIAH1 [K04506; EC 2.3.2.27]
  ARIH1 (104511981): E3 ubiquitin-protein ligase ARIH1 [K11968; EC 2.3.2.31]
  MFN1 (104516691): mitofusin-1 [K21356; EC 3.6.5.-]
  MFN2 (104515210): mitofusin-2 isoform X1 [K06030; EC 3.6.5.-]
  RHOT1 (104511466): LOW QUALITY PROTEIN: mitochondrial Rho GTPase 1 [K07870; EC 3.6.5.-]
  RHOT2 (104513013): mitochondrial Rho GTPase 2 [K07871; EC 3.6.5.-]
  RPS27A (104503935): LOW QUALITY PROTEIN: ubiquitin-40S ribosomal protein S27a [K02977]
  TAX1BP1 (104507531): LOW QUALITY PROTEIN: tax1-binding protein 1 [K21347]
  SQSTM1 (104503880): sequestosome-1 [K14381]
  OPTN (104511824): optineurin [K19946]
  NBR1 (104503660): next to BRCA1 gene 1 protein [K17987]
  TBK1 (104503497): serine/threonine-protein kinase TBK1 [K05410; EC 2.7.11.10]
  104502915: gamma-aminobutyric acid receptor-associated protein-like 1 [K08341]
  GABARAPL2 (104513793): gamma-aminobutyric acid receptor-associated protein-like 2 [K08341]
  104505256: microtubule-associated proteins 1A/1B light chain 3A [K10435]
  104513385: microtubule-associated proteins 1A/1B light chain 3B [K10435]
  104516522: microtubule-associated proteins 1A/1B light chain 3C-like [K10435]
  MAP1LC3C (104517365): microtubule-associated proteins 1A/1B light chain 3C [K10435]
  104505625: ubiquitin carboxyl-terminal hydrolase 8-like [K11839; EC 3.4.19.12]
  USP15 (104514497): ubiquitin carboxyl-terminal hydrolase 15 [K21343; EC 3.4.19.12]
  USP30 (104505666): ubiquitin carboxyl-terminal hydrolase 30 [K11851; EC 3.4.19.12]
  104506993: bcl-2-like protein 1 [K04570]
  PGAM5 (104504729): serine/threonine-protein phosphatase PGAM5, mitochondrial [K15637; EC 3.1.3.16]
  CSNK2A2 (104508283): casein kinase II subunit alpha' [K03097; EC 2.7.11.1]
  104512120: casein kinase II subunit alpha isoform X1 [K03097; EC 2.7.11.1]
  ULK1 (104516957): LOW QUALITY PROTEIN: serine/threonine-protein kinase ULK1 [K21357; EC 2.7.11.1]
  FUNDC1 (104514474): FUN14 domain-containing protein 1 [K17986]
  BNIP3L (104516612): BCL2/adenovirus E1B 19 kDa protein-interacting protein 3-like [K15465]
  104504274: bcl-2-like protein 13 [K15485]
  FKBP8 (104515672): peptidyl-prolyl cis-trans isomerase FKBP8 [K09574; EC 5.2.1.8]
  SAMM50 (104503725): sorting and assembly machinery component 50 homolog [K07277]
  PHB2 (104513777): prohibitin-2 [K17081]
  NLRX1 (104507982): NLR family member X1 [K12653]
  MTX3 (104503306): metaxin-3 [K17776]
  MTX2 (104504744): metaxin-2 [K17776]
  EIF2AK3 (104502589): eukaryotic translation initiation factor 2-alpha kinase 3 [K08860; EC 2.7.11.1]
  104503797: eukaryotic translation initiation factor 2 subunit 1-like [K03237]
  ATF4 (104504854): cyclic AMP-dependent transcription factor ATF-4 [K04374]
  104509339: mitogen-activated protein kinase 10 [K04440; EC 2.7.11.24]
  MAPK9 (104514674): mitogen-activated protein kinase 9 isoform X1 [K04440; EC 2.7.11.24]
  JUN (104505549): transcription factor AP-1 [K04448]
  HRAS (104507894): GTPase HRas [K02833]
  104504813: GTPase KRas [K07827]
  104504914: GTPase NRas [K07828]
  MRAS (104507889): ras-related protein M-Ras [K07831]
  RRAS2 (104513625): ras-related protein R-Ras2 [K07830]
  E2F1 (104508594): transcription factor E2F1 [K17454]
  HIF1A (104505286): hypoxia-inducible factor 1-alpha [K08268]
  FOXO3 (104517299): forkhead box protein O3 [K09408]
  MITF (104503233): microphthalmia-associated transcription factor [K09455]
  TFEB (104516097): transcription factor EB [K15590]
  RABGEF1 (104512508): rab5 GDP/GTP exchange factor isoform X1 [K20131]
  RAB5A (104504918): ras-related protein Rab-5A isoform X1 [K07887]
  RAB5C (104508586): ras-related protein Rab-5C [K07889]
  MON1A (104507084): vacuolar fusion protein MON1 homolog [K20195]
  104511154: vacuolar fusion protein CCZ1 homolog [K27045]
  RAB7A (104506294): ras-related protein Rab-7a isoform X1 [K07897; EC 3.6.5.2]
  RAB7B (104515267): ras-related protein Rab-7b [K07898]
  104516918: TBC1 domain family member 15-like [K20168]
  104516019: LOW QUALITY PROTEIN: autophagy-related protein 9A-like [K17907]
  OPA1 (104506931): dynamin-like 120 kDa protein, mitochondrial [K17079; EC 3.6.5.5]
  VCP (104502621): transitional endoplasmic reticulum ATPase [K13525]
